A KEGG organism pathway
Organism: Cyclopterus lumpus (lumpfish) (Eukaryotes > Animals > Fishes > other Teleostei)
Derived from the reference map by orthology, which does not show that the pathway is active here.

Reaction sequence 1:
(1) D-Galactose <=> alpha-D-Galactose (R10619, EC 5.1.3.3). Catalysed by aldose 1-epimerase: galm (117744210).
(2) alpha-D-Galactose => alpha-D-Galactose 1-phosphate. ATP + alpha-D-Galactose <=> ADP + alpha-D-Galactose 1-phosphate (R01092, EC 2.7.1.6). Catalysed by galactokinase: galk1 (117748572).
(3) alpha-D-Galactose 1-phosphate + UDP-glucose <=> UDP-alpha-D-galactose + D-Glucose 1-phosphate. UDP-glucose + alpha-D-Galactose 1-phosphate <=> D-Glucose 1-phosphate + UDP-alpha-D-galactose (R00955, EC 2.7.7.12). Catalysed by UDPglucose--hexose-1-phosphate uridylyltransferase: galt (117740321).
(4) UDP-alpha-D-galactose <=> UDP-glucose. UDP-glucose <=> UDP-alpha-D-galactose (R00291, EC 5.1.3.2). Catalysed by UDP-glucose 4-epimerase: gale (117725450).

Further reactions:
- D-Galactose <=> Galactitol. D-Galactose + NADH + H+ <=> Galactitol + NAD+ (R01093, EC 1.1.1.21). Catalysed by aldehyde reductase: 117725976.
- D-Tagatose 6-phosphate <=> D-Tagatose 1,6-bisphosphate. D-Tagatose 6-phosphate + ATP <=> D-Tagatose 1,6-bisphosphate + ADP (R03236, EC 2.7.1.11). Catalysed by 6-phosphofructokinase 1: pfkmb (117730758), pfkma (117733350), 117745993, pfkpa (117749316), pfkla (117750320).
- D-Tagatose 6-phosphate <=> D-Tagatose 1,6-bisphosphate. CTP + D-Tagatose 6-phosphate <=> CDP + D-Tagatose 1,6-bisphosphate (R03237, EC 2.7.1.11). Catalysed by 6-phosphofructokinase 1: pfkmb, pfkma, 117745993, pfkpa, pfkla.
- D-Tagatose 6-phosphate <=> D-Tagatose 1,6-bisphosphate. UTP + D-Tagatose 6-phosphate <=> UDP + D-Tagatose 1,6-bisphosphate (R03238, EC 2.7.1.11). Catalysed by 6-phosphofructokinase 1: pfkmb, pfkma, 117745993, pfkpa, pfkla.
- D-Tagatose 6-phosphate <=> D-Tagatose 1,6-bisphosphate. ITP + D-Tagatose 6-phosphate <=> IDP + D-Tagatose 1,6-bisphosphate (R03239, EC 2.7.1.11). Catalysed by 6-phosphofructokinase 1: pfkmb, pfkma, 117745993, pfkpa, pfkla.
- D-Galactose <=> Galactitol. D-Galactose + NADPH + H+ <=> Galactitol + NADP+ (R01095, EC 1.1.1.21). Catalysed by aldehyde reductase: 117725976.
- UDP-alpha-D-galactose => Lactose. UDP-alpha-D-galactose + D-Glucose <=> UDP + Lactose (R00503, EC 2.4.1.22). Catalysed by beta-1,4-galactosyltransferase 1: b4galt1l (117737607), 117749567; beta-1,4-galactosyltransferase 2: b4galt2 (117746224).
- Lactose => alpha-D-Glucose + D-Galactose. Lactose + H2O <=> alpha-D-Glucose + D-Galactose (R01678, EC 3.2.1.108, 3.2.1.23). Catalysed by lactase-phlorizin hydrolase: 117750622; beta-galactosidase: glb1 (117737912).
- alpha-D-Glucose <=> alpha-D-Glucose 6-phosphate. ATP + alpha-D-Glucose <=> ADP + alpha-D-Glucose 6-phosphate (R01786, EC 2.7.1.1, 2.7.1.2). Catalysed by hexokinase: 117732476, hk2 (117736067), 117743134, 117747706, 117747721; glucokinase: 117736413.
- alpha-D-Glucose 6-phosphate <=> alpha-D-Glucose. alpha-D-Glucose 6-phosphate + H2O <=> alpha-D-Glucose + Orthophosphate (R01788, EC 3.1.3.9). Catalysed by glucose-6-phosphatase: g6pc3 (117748521), g6pca.2 (117749127), g6pca.1 (117749128).
- alpha-D-Galactosyl-(1->3)-1D-myo-inositol <=> D-Galactose + myo-Inositol. alpha-D-Galactosyl-(1->3)-1D-myo-inositol + H2O <=> myo-Inositol + D-Galactose (R01194, EC 3.2.1.22). Catalysed by alpha-galactosidase: gla (117737144).
- Raffinose => Sucrose. Raffinose + H2O <=> D-Galactose + Sucrose (R01103, EC 3.2.1.22). Catalysed by alpha-galactosidase: gla.
- Sucrose => D-Glucose + D-Fructose. Sucrose + H2O <=> D-Fructose + D-Glucose (R00801, EC 3.2.1.20). Catalysed by maltase-glucoamylase: si (117741804); lysosomal alpha-glucosidase: si:ch73-12o23.1 (117748776); neutral alpha-glucosidase C: ganc (117725367).
- Melibiose => D-Galactose + D-Glucose. Melibiose + H2O <=> D-Galactose + D-Glucose (R01101, EC 3.2.1.22). Catalysed by alpha-galactosidase: gla.
- Stachyose => D-Galactose + Raffinose. Stachyose + H2O <=> Raffinose + D-Galactose (R03634, EC 3.2.1.22). Catalysed by alpha-galactosidase: gla.
- D-Gal alpha 1->6D-Gal alpha 1->6D-Glucose => Melibiose + D-Galactose. D-Gal alpha 1->6D-Gal alpha 1->6D-Glucose + H2O <=> D-Galactose + Melibiose (R05549, EC 3.2.1.22). Catalysed by alpha-galactosidase: gla.
- D-Glucose 1-phosphate <=> UDP-glucose. UTP + D-Glucose 1-phosphate <=> Diphosphate + UDP-glucose (R00289, EC 2.7.7.9). Catalysed by UTP--glucose-1-phosphate uridylyltransferase: 117732822, ugp2b (117743763).
- D-Glucose 1-phosphate <=> alpha-D-Glucose 6-phosphate (R00959, EC 5.4.2.2). Catalysed by phosphoglucomutase: pgm1 (117729549), 117746617; phosphoglucomutase / phosphopentomutase: pgm2 (117735710).
- 3-beta-D-Galactosyl-sn-glycerol <=> Glycerol + D-Galactose. 3-beta-D-Galactosyl-sn-glycerol + H2O <=> D-Galactose + Glycerol (R01104, EC 3.2.1.22). Catalysed by alpha-galactosidase: gla.
- Epimelibiose <=> D-Mannose + D-Galactose. Epimelibiose + H2O <=> D-Mannose + D-Galactose (R01329, EC 3.2.1.22). Catalysed by alpha-galactosidase: gla.
- Melibiitol <=> D-Sorbitol + D-Galactose. Melibiitol + H2O <=> D-Sorbitol + D-Galactose (R02926, EC 3.2.1.22). Catalysed by alpha-galactosidase: gla.

This pathway is Galactose metabolism - Cyclopterus lumpus (lumpfish).
KEGG pathway clum00052
Class: Metabolism > Carbohydrate metabolism

Modules complete in this genome:
- Galactose degradation, Leloir pathway, galactose => alpha-D-glucose-1P (M00632)
- UDP-Gal biosynthesis, Gal => UDP-Gal (M00554)
